Methylglyoxal Metabolism in Pseudomonas saudimassiliensis
Subsystem of EMBL GEMs Pseudomonas saudimassiliensis, a genome-scale metabolic model of Pseudomonas saudimassiliensis. It holds 4 reactions and 5 genes.
The model file names no subsystems; reactions are grouped by the subsystem or pathway that their identifiers have in BiGG, VMH, KEGG or MetaCyc, so a group may be only a fragment of its pathway.

1. Methylglyoxal synthase (MGSA), EC 4.2.3.3
   Dihydroxyacetone phosphate → Methylglyoxal + Phosphate  (cytosol)
   Genes: WP_044501466.1 (can also be spontaneous)

2. Aldose reductase (methylglyoxal) (ALR2), EC 1.1.1.-
   H+ + Methylglyoxal + NADPH → Acetol + NADP+  (cytosol)
   Genes: WP_044498565.1

3. Lactoylglutathione lyase (LGTHL), EC 4.4.1.5
   Reduced glutathione + Methylglyoxal → (R)-S-Lactoylglutathione  (cytosol)
   Genes: WP_044500760.1

4. Hydroxyacylglutathione hydrolase (GLYOX), EC 3.1.2.6
   H2O + (R)-S-Lactoylglutathione → Reduced glutathione + H+ + D-Lactate  (cytosol)
   Genes: WP_044498610.1 or WP_044501669.1

Genes: WP_044498565.1, WP_044498610.1, WP_044501669.1, WP_044500760.1, WP_044501466.1